Organism: Sphingomonas ginkgonis. Proteins placed by automatic annotation (unreviewed entries).

Member: 3-hydroxyacyl-CoA dehydrogenase (EC 1.1.1.35). Genes: HMF7854_14610 (A0A429VDH7)
  a (3S)-3-hydroxyacyl-CoA + NAD(+) = a 3-oxoacyl-CoA + NADH + H(+) [RHEA:22432]

Pathway: fatty acid beta-oxidation (lipid metabolism) in Sphingomonas ginkgonis.
